EMBL GEMs Micromonospora chersina DSM 44151: Transport, Outer Membrane
Organism: Micromonospora chersina DSM 44151
11 reactions and 1 gene.
The model file names no subsystems; reactions are grouped by the subsystem or pathway that their identifiers have in BiGG, VMH, KEGG or MetaCyc, so a group may be only a fragment of its pathway.

1. 4-hydroxybenzaldehyde transport via diffusion (extracellular to periplasm)
   4-Hydroxybenzaldehyde [extracellular space] ⇌ 4-Hydroxybenzaldehyde [periplasm]

2. Adenosine transport via diffusion (extracellular to periplasm)
   Adenosine [extracellular space] ⇌ Adenosine [periplasm]

3. Arsenate transporter (extracellular to periplasm)
   Arsenate [extracellular space] ⇌ Arsenate [periplasm]

4. Benzaldehyde transport via diffusion (Extra-organism to periplasm)
   Benzaldehyde [periplasm] ⇌ Benzaldehyde [extracellular space]

5. Deoxyadenosine transport via diffusion (extracellular to periplasm)
   Deoxyadenosine [extracellular space] ⇌ Deoxyadenosine [periplasm]

6. Deoxycytidine transport via diffusion (extracellular to periplasm)
   Deoxycytidine [extracellular space] ⇌ Deoxycytidine [periplasm]

7. 4-hydroxyphenylacetate transport via diffusion (extracellular to periplasm)
   4-Hydroxyphenylacetate [extracellular space] ⇌ 4-Hydroxyphenylacetate [periplasm]
   Genes: WP_091306661.1

8. Inosine transport via diffusion (extracellular to periplasm)
   Inosine [extracellular space] ⇌ Inosine [periplasm]

9. Oxalate:Formate antiporter (extracellular to periplasm)
   Oxalate [extracellular space] ⇌ Oxalate [periplasm]

10. Protoheme transport irreversible out via diffusion (periplasm to extracellular)
   Protoheme [periplasm] → Protoheme [extracellular space]

11. P Xylt1
   P-methyltoluene [extracellular space] ⇌ P-methyltoluene [periplasm]